Menaquinone biosynthesis in Methylocella silvestris BL2

Genome GCF_000021745.1 (Alphaproteobacteria); 4 of 12 orthologous groups present.

- MenH, 2-succinyl-6-hydroxy-2,4-cyclohexadiene-1-carboxylate synthase (COG0596; EC 4.2.99.20): MSIL_RS00385 (WP_012589127.1, 255 aa), MSIL_RS03020 (WP_012589636.1, 368 aa), MSIL_RS03815 (WP_012589781.1, 263 aa), MSIL_RS04385 (WP_012589891.1, 308 aa), MSIL_RS07500 (WP_210160586.1, 274 aa), MSIL_RS10620 (WP_012591088.1, 360 aa), MSIL_RS11180 (WP_083772307.1, 279 aa), MSIL_RS13055 (WP_012591554.1, 289 aa), MSIL_RS13635 (WP_012591670.1, 259 aa), MSIL_RS14160 (WP_012591770.1, 325 aa), MSIL_RS14990 (WP_012591927.1, 330 aa), MSIL_RS16425 (WP_012592202.1, 297 aa), MSIL_RS18205 (WP_012592538.1, 274 aa), MSIL_RS18945 (WP_012592681.1, 372 aa)
  5-enolpyruvoyl-6-hydroxy-2-succinyl-cyclohex-3-ene-1-carboxylate = (1R,6R)-6-hydroxy-2-succinyl-cyclohexa-2,4-diene-1-carboxylate + pyruvate
- MenE/FadK, O-succinylbenzoic acid-CoA ligase (COG0318; EC 6.2.1.26): MSIL_RS00555 (WP_041368239.1, 505 aa), MSIL_RS01575 (WP_012589356.1, 571 aa), MSIL_RS06405 (WP_148213037.1, 626 aa), MSIL_RS17440 (WP_012592395.1, 507 aa)
  2-succinylbenzoate + ATP + CoA = 2-succinylbenzoyl-CoA + AMP + diphosphate
- FadM, 1,4-dihydroxy-2-naphthoyl-CoA hydrolase (COG0824; EC 3.1.2.28): MSIL_RS04775 (WP_012589963.1, 144 aa), MSIL_RS13345 (WP_012591611.1, 140 aa)
  1,4-dihydroxy-2-naphthoyl-CoA + H2O = 1,4-dihydroxy-2-naphthoate + CoA + H(+)
- MtnN, Futalosine hydrolase (COG0775; EC 3.2.2.26): MSIL_RS16515 (WP_012592220.1, 253 aa)
  futalosine + H2O = dehypoxanthine futalosine + hypoxanthine
Not found in this genome: MenF (COG1169), MenD (COG1165), MenC (COG1441), MenB (COG0447), MenA (COG1575), MqnA (COG1427), Add (COG1816), MqnD (COG2107)
